Bacteriochlorophyll biosynthesis (light-independent) in Blastomonas ursincola

Class: Porphyrin-containing compound metabolism. Proteins placed by automatic annotation (unreviewed entries).

Member: ferredoxin:protochlorophyllide reductase (ATP-dependent) (EC 1.3.7.7). Genes: bchL (FG486_17170, A0A7V8RGK9), bchN (FG486_17185, A0A7V8RGL2), bchB (FG486_17180, A0A7V8RGM1)
  chlorophyllide a + oxidized 2[4Fe-4S]-[ferredoxin] + 2 ADP + 2 phosphate = protochlorophyllide a + reduced 2[4Fe-4S]-[ferredoxin] + 2 ATP + 2 H2O [RHEA:28202]
Member: magnesium-protoporphyrin IX monomethyl ester (oxidative) cyclase (EC 1.14.13.81). Genes: acsF (FG486_17135, A0A7V8RGJ4)
  Mg-protoporphyrin IX 13-monomethyl ester + 3 NADPH + 3 O2 + 2 H(+) = 3,8-divinyl protochlorophyllide a + 3 NADP(+) + 5 H2O [RHEA:33235]
